# Oxidative phosphorylation - Peptacetobacter hiranonis
KEGG pathway phx00190
Organism: Peptacetobacter hiranonis (Prokaryotes > Bacteria > Clostridia > Peptacetobacter)
Derived from the reference map by orthology, which does not show that the pathway is active here.
Class: Metabolism > Energy metabolism

[Genes]
  atpA (KGNDJEFE_02286): ATP synthase subunit alpha [K02111; EC 7.1.2.2, 7.2.2.1]
  atpD (KGNDJEFE_02284): ATP synthase subunit beta [K02112; EC 7.1.2.2, 7.2.2.1]
  atpG (KGNDJEFE_02285): ATP synthase gamma chain, sodium ion specific [K02115]
  atpH (KGNDJEFE_02287): ATP synthase subunit delta, sodium ion specific [K02113]
  atpC (KGNDJEFE_02283): ATP synthase epsilon chain, sodium ion specific [K02114]
  atpB (KGNDJEFE_02290): ATP synthase subunit a [K02108]
  KGNDJEFE_02173: hypothetical protein [K02109]
  atpF (KGNDJEFE_02288): ATP synthase subunit b, sodium ion specific [K02109]
  atpE_2 (KGNDJEFE_02289): ATP synthase subunit c, sodium ion specific [K02110]
  ntpA (KGNDJEFE_00661): V-type sodium ATPase catalytic subunit A [K02117; EC 7.1.2.2, 7.2.2.1]
  ntpB (KGNDJEFE_00662): V-type sodium ATPase subunit B [K02118]
  ntpC (KGNDJEFE_00659): V-type sodium ATPase subunit C [K02119]
  ntpD (KGNDJEFE_00663): V-type sodium ATPase subunit D [K02120]
  atpE_1 (KGNDJEFE_00658): V-type proton ATPase subunit E [K02121]
  ntpG (KGNDJEFE_00660): V-type sodium ATPase subunit G [K02122]
  KGNDJEFE_00655: hypothetical protein [K02107]
  KGNDJEFE_00656: hypothetical protein [K02123]
  ntpK (KGNDJEFE_00657): V-type sodium ATPase subunit K [K02124]
  KGNDJEFE_00466: Cobalt-dependent inorganic pyrophosphatase [K15986; EC 3.6.1.1]
  ppk (KGNDJEFE_01139): Polyphosphate kinase [K00937; EC 2.7.4.1]

[Modules complete in this genome]
  F-type ATPase, prokaryotes and chloroplasts (M00157)
  V/A-type ATPase, prokaryotes (M00159)
